Upstream protein: Ifna13
Organism: Mus musculus (translated from human by orthology)
Modification: phosphorylation
Evidence: text mining, prediction, high-throughput screens or automatic expansion of pathway diagrams; not curated as such by hand; the effect may be indirect
Protein name: Interferon alpha-13

Proteins and sites reported downstream:
Stat1: Tyr701 [Sparser; PMID 22306001]; Ser727 [RLIMS-P; PMID 22435755]
Stat2: Tyr689 [Sparser; PMID 22306001]